Organism: Prasinoderma coloniale
Source: MapMan bin assignment (PLAZA 5.0)

Citrate shuttle (6):
PRCOL_00005984, PRCOL_00004087, PRCOL_00004158, PRCOL_00003953, PRCOL_00004753, PRCOL_00004776

Acetyl-CoA generation (4):
PRCOL_00001628, PRCOL_00002012, PRCOL_00002658, PRCOL_00003027

Acetyl-CoA carboxylation (5):
PRCOL_00000360, PRCOL_00000721, PRCOL_00001984, PRCOL_00005928, PRCOL_00006044

Plastidial synthase (ptFAS) system (6):
PRCOL_00000872, PRCOL_00002661, PRCOL_00004372, PRCOL_00004879, PRCOL_00005527, PRCOL_00006078

Mitochondrial synthase (mtFAS) system (7):
PRCOL_00000351, PRCOL_00002156, PRCOL_00005899, PRCOL_00000466, PRCOL_00003909, PRCOL_00001480, PRCOL_00002138

Endoplasmic reticulum-localized elongase (FAE) system (8):
PRCOL_00001925, PRCOL_00003099, PRCOL_00003258, PRCOL_00003814, PRCOL_00004526, PRCOL_00006117, PRCOL_00006595, PRCOL_00006885

Desaturation (10):
PRCOL_00003680, PRCOL_00000579, PRCOL_00002307, PRCOL_00005280, PRCOL_00000151, PRCOL_00004400, PRCOL_00003954, PRCOL_00005151, PRCOL_00003355, PRCOL_00004839

MapMan bin: Lipid metabolism > fatty acid biosynthesis
Identifier: 5.1
Parent bin: Lipid metabolism
Child terms with annotated genes: Lipid metabolism > fatty acid biosynthesis > citrate shuttle (6); Lipid metabolism > fatty acid biosynthesis > acetyl-CoA generation (4); Lipid metabolism > fatty acid biosynthesis > acetyl-CoA carboxylation (5); Lipid metabolism > fatty acid biosynthesis > plastidial fatty acid synthase (ptFAS) system (6); Lipid metabolism > fatty acid biosynthesis > mitochondrial fatty acid synthase (mtFAS) system (7); Lipid metabolism > fatty acid biosynthesis > endoplasmic reticulum-localized fatty acid elongase (FAE) system (8); Lipid metabolism > fatty acid biosynthesis > fatty acid desaturation (10)
